Glycerophospholipid metabolism in Acinetobacter nosocomialis WC 487 (part 2 of 2)
Subsystem of AGORA2 Acinetobacter nosocomialis WC 487, a genome-scale metabolic model of Acinetobacter nosocomialis WC 487, version 2.01. It holds 182 reactions and 23 genes.

reaction | equation | compartment | EC | gene rule | PMID
isotetradecanoyl-phosphatidylserine decarboxylase | H+ + Phosphatidylserine (12-methyl-tridecanoyl, iso-C14) -> CO2 + Phosphatidylethanolamine (12-methyl-tridecanoyl, iso-C14) | cytosol | 4.1.1.65 | Acinetobacter_nosocomialis_WC_487__.RAST.CDS.3210 | -
isopentadecanoyl-glycerol-3-phosphate O-acyltransferase | Glycerol 3-phosphate + H+ + fa3coa,Iso-C15:0 CoA Isopentadecanoyl-CoA -> 1-isopentadecanoyl-sn-glycerol 3-phosphate (13-methyl-tetradecanoyl, iso-C15) + CoA | cytosol | 2.3.1.15 | Acinetobacter_nosocomialis_WC_487__.RAST.CDS.2713 | -
isopentadecanoyl-1-acylglycerol-3-phosphate O-acyltransferase | 1-isopentadecanoyl-sn-glycerol 3-phosphate (13-methyl-tetradecanoyl, iso-C15) + fa3coa,Iso-C15:0 CoA Isopentadecanoyl-CoA -> CoA + H+ + 1,2-diisopentadecanoyl-sn-glycerol 3-phosphate (13-methyl-tetradecanoyl, iso-C15) | cytosol | 2.3.1.51 | Acinetobacter_nosocomialis_WC_487__.RAST.CDS.731 or Acinetobacter_nosocomialis_WC_487__.RAST.CDS.2271 | -
isopentadecanoyl-phosphatidate cytidylyltransferase | CTP + H+ + 1,2-diisopentadecanoyl-sn-glycerol 3-phosphate (13-methyl-tetradecanoyl, iso-C15) -> CDP-1,2-diisopentadecanoylglycerol (13-methyl-tetradecanoyl, iso-C15) + Diphosphate | cytosol | 2.7.7.41 | Acinetobacter_nosocomialis_WC_487__.RAST.CDS.2839 | -
isopentadecanoyl-CDPdiacylglycerolsn-glycerol-3-phosphate 3-phosphatidyltransferase | CDP-1,2-diisopentadecanoylglycerol (13-methyl-tetradecanoyl, iso-C15) + Glycerol 3-phosphate -> CMP + H+ + Phosphatidylglycerophosphate (13-methyltetradecanoyl, iso-C15) | cytosol | 2.7.8.5 | Acinetobacter_nosocomialis_WC_487__.RAST.CDS.2896 | -
isopentadecanoyl-Phosphatidylglycerophosphate phosphohydrolase | H2O + Phosphatidylglycerophosphate (13-methyltetradecanoyl, iso-C15) -> Phosphatidylglycerol (13-methyltetradecanoyl, iso-C15) + phosphate | cytosol | 3.1.3.27 | Acinetobacter_nosocomialis_WC_487__.RAST.CDS.3198 | -
isopentadecanoyl-CDPdiacylglycerol-serine O-phosphatidyltransferase | CDP-1,2-diisopentadecanoylglycerol (13-methyl-tetradecanoyl, iso-C15) + L-serine -> CMP + H+ + Phosphatidylserine (13-methyl-tetradecanoyl, iso-C15) | cytosol | 2.7.8.8 | Acinetobacter_nosocomialis_WC_487__.RAST.CDS.2594 | -
isopentadecanoyl-phosphatidylserine decarboxylase | H+ + Phosphatidylserine (13-methyl-tetradecanoyl, iso-C15) -> CO2 + Phosphatidylethanolamine (13-methyl-tetradecanoyl, iso-C15) | cytosol | 4.1.1.65 | Acinetobacter_nosocomialis_WC_487__.RAST.CDS.3210 | -
isohexadecanoyl-glycerol-3-phosphate O-acyltransferase | Glycerol 3-phosphate + H+ + fa6coa,Iso-C16:0 CoA Isohexadecanoyl-CoA -> 1-isohexadecanoyl-sn-glycerol 3-phosphate (14-methyl-pentadecanoyl, iso-C16) + CoA | cytosol | 2.3.1.15 | Acinetobacter_nosocomialis_WC_487__.RAST.CDS.2713 | -
isohexadecanoyl-1-acylglycerol-3-phosphate O-acyltransferase | 1-isohexadecanoyl-sn-glycerol 3-phosphate (14-methyl-pentadecanoyl, iso-C16) + fa6coa,Iso-C16:0 CoA Isohexadecanoyl-CoA -> CoA + H+ + 1,2-diisohexadecanoyl-sn-glycerol 3-phosphate (14-methyl-pentadecanoyl, iso-C16) | cytosol | 2.3.1.51 | Acinetobacter_nosocomialis_WC_487__.RAST.CDS.731 or Acinetobacter_nosocomialis_WC_487__.RAST.CDS.2271 | -
isohexadecanoyl-phosphatidate cytidylyltransferase | CTP + H+ + 1,2-diisohexadecanoyl-sn-glycerol 3-phosphate (14-methyl-pentadecanoyl, iso-C16) -> CDP-1,2-diisohexadecanoylglycerol (14-methyl-pentadecanoyl, iso-C16) + Diphosphate | cytosol | 2.7.7.41 | Acinetobacter_nosocomialis_WC_487__.RAST.CDS.2839 | -
isohexadecanoyl-CDPdiacylglycerolsn-glycerol-3-phosphate 3-phosphatidyltransferase | CDP-1,2-diisohexadecanoylglycerol (14-methyl-pentadecanoyl, iso-C16) + Glycerol 3-phosphate -> CMP + H+ + Phosphatidylglycerophosphate (14-methylpentadecanoyl, iso-C16) | cytosol | 2.7.8.5 | Acinetobacter_nosocomialis_WC_487__.RAST.CDS.2896 | -
isohexadecanoyl-Phosphatidylglycerophosphate phosphohydrolase | H2O + Phosphatidylglycerophosphate (14-methylpentadecanoyl, iso-C16) -> Phosphatidylglycerol (14-methylpentadecanoyl, iso-C16) + phosphate | cytosol | 3.1.3.27 | Acinetobacter_nosocomialis_WC_487__.RAST.CDS.3198 | -
isohexadecanoyl-CDPdiacylglycerol-serine O-phosphatidyltransferase | CDP-1,2-diisohexadecanoylglycerol (14-methyl-pentadecanoyl, iso-C16) + L-serine -> CMP + H+ + Phosphatidylserine (14-methyl-pentadecanoyl, iso-C16) | cytosol | 2.7.8.8 | Acinetobacter_nosocomialis_WC_487__.RAST.CDS.2594 | -
isohexadecanoyl-phosphatidylserine decarboxylase | H+ + Phosphatidylserine (14-methyl-pentadecanoyl, iso-C16) -> CO2 + Phosphatidylethanolamine (14-methyl-pentadecanoyl, iso-C16) | cytosol | 4.1.1.65 | Acinetobacter_nosocomialis_WC_487__.RAST.CDS.3210 | -
isoheptadecanoyl-glycerol-3-phosphate O-acyltransferase | Glycerol 3-phosphate + fa11coa, Iso-C17:0 CoA Isoheptadecanoyl-CoA -> 1-isoheptadecanoyl-sn-glycerol 3-phosphate (15-methyl-hexadecanoyl, iso-C17) + CoA | cytosol | 2.3.1.15 | Acinetobacter_nosocomialis_WC_487__.RAST.CDS.2713 | -
isoheptadecanoyl-1-acylglycerol-3-phosphate O-acyltransferase | 1-isoheptadecanoyl-sn-glycerol 3-phosphate (15-methyl-hexadecanoyl, iso-C17) + fa11coa, Iso-C17:0 CoA Isoheptadecanoyl-CoA -> CoA + 1,2-diisoheptadecanoyl-sn-glycerol 3-phosphate (15-methyl-hexadecanoyl, iso-C17) | cytosol | 2.3.1.51 | Acinetobacter_nosocomialis_WC_487__.RAST.CDS.2271 or Acinetobacter_nosocomialis_WC_487__.RAST.CDS.731 | -
isoheptadecanoyl-phosphatidate cytidylyltransferase | CTP + H+ + 1,2-diisoheptadecanoyl-sn-glycerol 3-phosphate (15-methyl-hexadecanoyl, iso-C17) -> CDP-1,2-diisoheptadecanoylglycerol (15-methyl-hexadecanoyl, iso-C17) + Diphosphate | cytosol | 2.7.7.41 | Acinetobacter_nosocomialis_WC_487__.RAST.CDS.2839 | -
isoheptadecanoyl-CDPdiacylglycerolsn-glycerol-3-phosphate 3-phosphatidyltransferase | CDP-1,2-diisoheptadecanoylglycerol (15-methyl-hexadecanoyl, iso-C17) + Glycerol 3-phosphate -> CMP + H+ + Phosphatidylglycerophosphate (15-methyl-hexadecanoyl, iso-C17) | cytosol | 2.7.8.5 | Acinetobacter_nosocomialis_WC_487__.RAST.CDS.2896 | -
isoheptadecanoyl-Phosphatidylglycerophosphate phosphohydrolase | H2O + Phosphatidylglycerophosphate (15-methyl-hexadecanoyl, iso-C17) -> Phosphatidylglycerol (15-methyl-hexadecanoyl, iso-C17) + phosphate | cytosol | 3.1.3.27 | Acinetobacter_nosocomialis_WC_487__.RAST.CDS.3198 | -
isoheptadecanoyl-CDPdiacylglycerol-serine O-phosphatidyltransferase | CDP-1,2-diisoheptadecanoylglycerol (15-methyl-hexadecanoyl, iso-C17) + L-serine -> CMP + H+ + Phosphatidylserine (15-methyl-hexadecanoyl, iso-C17) | cytosol | 2.7.8.8 | Acinetobacter_nosocomialis_WC_487__.RAST.CDS.2594 | -
isoheptadecanoyl-phosphatidylserine decarboxylase | H+ + Phosphatidylserine (15-methyl-hexadecanoyl, iso-C17) -> CO2 + Phosphatidylethanolamine (15-methyl-hexadecanoyl, iso-C17) | cytosol | 4.1.1.65 | Acinetobacter_nosocomialis_WC_487__.RAST.CDS.3210 | -
Glycerol-3-Phosphate Dehydrogenase (NAD) | Glycerol 3-phosphate + NAD+ <-> Dihydroxyacetone phosphate + H+ + NADH | cytosol | 1.1.1.94 | Acinetobacter_nosocomialis_WC_487__.RAST.CDS.2754 | -
Alkaline Phosphatase | Dihydroxyacetone phosphate + H2O -> glycerone + phosphate | cytosol | 3.1.3.1 | Acinetobacter_nosocomialis_WC_487__.RAST.CDS.1386 | -
glycerol-3-phosphate dehydrogenase (NADP) | Glycerol 3-phosphate + NADP+ -> Dihydroxyacetone phosphate + H+ + NADPH | cytosol | 1.1.1.94 | Acinetobacter_nosocomialis_WC_487__.RAST.CDS.2754 | -
glycerol-3-phosphate dehydrogenase (ubiquinone-8) | Glycerol 3-phosphate + Ubiquinone-8 -> Dihydroxyacetone phosphate + Ubiquinol-8 | cytosol | 1.1.99.5 | Acinetobacter_nosocomialis_WC_487__.RAST.CDS.2122 | -
glycerol-3-phosphate dehydrogenase (menaquinone-8) | Glycerol 3-phosphate + Menaquinone 8 -> Dihydroxyacetone phosphate + Menaquinol 8 | cytosol | 1.1.99.5 | Acinetobacter_nosocomialis_WC_487__.RAST.CDS.2122 | -
glycerol-3-phosphate dehydrogenase (demethylmenaquinone-8) | 2-Demethylmenaquinone 8 + Glycerol 3-phosphate -> 2-Demethylmenaquinol 8 + Dihydroxyacetone phosphate | cytosol | 1.1.99.5 | Acinetobacter_nosocomialis_WC_487__.RAST.CDS.2122 | -
glycerol 3 phosphate dehydrogenase FAD irreversible | FAD + Glycerol 3-phosphate -> Dihydroxyacetone phosphate + FADH2 | cytosol | - | Acinetobacter_nosocomialis_WC_487__.RAST.CDS.2122 | -
Phosphatidylserine syntase (n-C14:0) | CDP-1,2-ditetradecanoylglycerol + L-serine -> CMP + H+ + phosphatidylserine (ditetradecanoyl, n-C14:0) | cytosol | 2.7.8.8 | Acinetobacter_nosocomialis_WC_487__.RAST.CDS.2594 | -
Phosphatidylserine decarboxylase (n-C14:0) | H+ + phosphatidylserine (ditetradecanoyl, n-C14:0) -> CO2 + phosphatidylethanolamine (ditetradecanoyl, n-C14:0) | cytosol | 4.1.1.65 | Acinetobacter_nosocomialis_WC_487__.RAST.CDS.3210 | -
6-carboxyhexanoate-CoA ligase | ATP + CoA + Pimelate -> AMP + Pimeloyl-CoA + Diphosphate | cytosol | 6.2.1.14 | - | -
diacylglycerol kinase (n-C12:0) | 1,2-Diacyl-sn-glycerol (didodecanoyl, n-C12:0) + ATP -> ADP + H+ + 1,2-didodecanoyl-sn-glycerol 3-phosphate | cytosol | 2.7.1.107 | Acinetobacter_nosocomialis_WC_487__.RAST.CDS.2116 | -
diacylglycerol kinase (n-C14:0) | 1,2-Diacyl-sn-glycerol (ditetradecanoyl, n-C14:0) + ATP -> ADP + H+ + 1,2-ditetradecanoyl-sn-glycerol 3-phosphate | cytosol | 2.7.1.107 | Acinetobacter_nosocomialis_WC_487__.RAST.CDS.2116 | -
diacylglycerol kinase (n-C14:1) | 1,2-Diacyl-sn-glycerol (ditetradec-7-enoyl, n-C14:1) + ATP -> ADP + H+ + 1,2-ditetradec-7-enoyl-sn-glycerol 3-phosphate | cytosol | 2.7.1.107 | Acinetobacter_nosocomialis_WC_487__.RAST.CDS.2116 | -
diacylglycerol kinase (n-C16:0) | 1,2-Diacyl-sn-glycerol (dihexadecanoyl, n-C16:0) + ATP -> ADP + H+ + 1,2-dihexadecanoyl-sn-glycerol 3-phosphate | cytosol | 2.7.1.107 | Acinetobacter_nosocomialis_WC_487__.RAST.CDS.2116 | -
diacylglycerol kinase (n-C16:1) | 1,2-Diacyl-sn-glycerol (dihexadec-9-enoyl, n-C16:1) + ATP -> ADP + H+ + 1,2-dihexadec-9-enoyl-sn-glycerol 3-phosphate | cytosol | 2.7.1.107 | Acinetobacter_nosocomialis_WC_487__.RAST.CDS.2116 | -
diacylglycerol kinase (n-C18:0) | 1,2-Diacyl-sn-glycerol (dioctadecanoyl, n-C18:0) + ATP -> ADP + H+ + 1,2-dioctadecanoyl-sn-glycerol 3-phosphate | cytosol | 2.7.1.107 | Acinetobacter_nosocomialis_WC_487__.RAST.CDS.2116 | -
diacylglycerol kinase (n-C18:1) | 1,2-Diacyl-sn-glycerol (dioctadec-11-enoyl, n-C18:1) + ATP -> ADP + H+ + 1,2-dioctadec-11-enoyl-sn-glycerol 3-phosphate | cytosol | 2.7.1.107 | Acinetobacter_nosocomialis_WC_487__.RAST.CDS.2116 | -
Glycerophosphodiester Phosphodiesterase (Glycerophosphocholine) | sn-Glycero-3-phosphocholine + H2O -> Choline + Glycerol 3-phosphate + H+ | cytosol | 3.1.4.2, 3.1.4.46 | Acinetobacter_nosocomialis_WC_487__.RAST.CDS.2114 or Acinetobacter_nosocomialis_WC_487__.RAST.CDS.4034 or Acinetobacter_nosocomialis_WC_487__.RAST.CDS.3098 | -
anteisoheptadecanoyl-Diacylglycerol kinase | 1,2-Dianteisoheptadecanoyl-sn-glycerol + ATP -> ADP + H+ + 1,2-dianteisoheptadecanoyl-sn-glycerol 3-phosphate (14-methyl-hexadecanoyl, anteiso-C17) | cytosol | 2.7.1.107 | Acinetobacter_nosocomialis_WC_487__.RAST.CDS.2116 | -
anteisopentadecanoyl-Diacylglycerol kinase | 1,2-Dianteisopentadecanoyl-sn-glycerol + ATP -> ADP + H+ + 1,2-dianteisopentadecanoyl-sn-glycerol 3-phosphate (12-methyl-tetradecanoyl, anteiso-C15) | cytosol | 2.7.1.107 | Acinetobacter_nosocomialis_WC_487__.RAST.CDS.2116 | -
isoheptadecanoyl-Diacylglycerol kinase | 1,2-Diisoheptadecanoyl-sn-glycerol + ATP -> ADP + H+ + 1,2-diisoheptadecanoyl-sn-glycerol 3-phosphate (15-methyl-hexadecanoyl, iso-C17) | cytosol | 2.7.1.107 | Acinetobacter_nosocomialis_WC_487__.RAST.CDS.2116 | -
isohexadecanoyl-Diacylglycerol kinase | 1,2-Diisohexadecanoyl-sn-glycerol + ATP -> ADP + H+ + 1,2-diisohexadecanoyl-sn-glycerol 3-phosphate (14-methyl-pentadecanoyl, iso-C16) | cytosol | 2.7.1.107 | Acinetobacter_nosocomialis_WC_487__.RAST.CDS.2116 | -
isopentadecanoyl-Diacylglycerol kinase | 1,2-Diisopentadecanoyl-sn-glycerol + ATP -> ADP + H+ + 1,2-diisopentadecanoyl-sn-glycerol 3-phosphate (13-methyl-tetradecanoyl, iso-C15) | cytosol | 2.7.1.107 | Acinetobacter_nosocomialis_WC_487__.RAST.CDS.2116 | -
isotetradecanoyl-Diacylglycerol kinase | 1,2-Diisotetradecanoyl-sn-glycerol + ATP -> ADP + H+ + 1,2-diisotetradecanoyl-sn-glycerol 3-phosphate (12-methyl-tridecanoyl, iso-C14) | cytosol | 2.7.1.107 | Acinetobacter_nosocomialis_WC_487__.RAST.CDS.2116 | -
Lysophospholipase L1 (2-acylglycerophosphoethanolamine, n-C12:0) | 1-Acyl-sn-glycero-3-phosphoethanolamine (n-C12:0) + H2O -> laurate + sn-Glycero-3-phosphoethanolamine + H+ | cytosol | 3.1.1.5 | Acinetobacter_nosocomialis_WC_487__.RAST.CDS.425 or Acinetobacter_nosocomialis_WC_487__.RAST.CDS.1021 or Acinetobacter_nosocomialis_WC_487__.RAST.CDS.226 or Acinetobacter_nosocomialis_WC_487__.RAST.CDS.386 | -
Glycerophosphodiester phosphodiesterase (Glycerophosphoethanolamine) | sn-Glycero-3-phosphoethanolamine + H2O -> Ethanolamine + Glycerol 3-phosphate + H+ | cytosol | 3.1.4.46 | Acinetobacter_nosocomialis_WC_487__.RAST.CDS.2114 or Acinetobacter_nosocomialis_WC_487__.RAST.CDS.4034 or Acinetobacter_nosocomialis_WC_487__.RAST.CDS.3098 | -
Lysophospholipase L1 (2-acylglycerophosphoethanolamine, n-C14:0) | 1-Acyl-sn-glycero-3-phosphoethanolamine (n-C14:0) + H2O -> sn-Glycero-3-phosphoethanolamine + H+ + tetradecanoate (n-C14:0) | cytosol | 3.1.1.5 | Acinetobacter_nosocomialis_WC_487__.RAST.CDS.386 or Acinetobacter_nosocomialis_WC_487__.RAST.CDS.226 or Acinetobacter_nosocomialis_WC_487__.RAST.CDS.425 or Acinetobacter_nosocomialis_WC_487__.RAST.CDS.1021 | -
Lysophospholipase L1 (2-acylglycerophosphoethanolamine, n-C14:1) | 1-Acyl-sn-glycero-3-phosphoethanolamine (n-C14:1) + H2O -> sn-Glycero-3-phosphoethanolamine + H+ + tetradecenoate (n-C14:1) | cytosol | 3.1.1.5 | Acinetobacter_nosocomialis_WC_487__.RAST.CDS.1021 or Acinetobacter_nosocomialis_WC_487__.RAST.CDS.425 or Acinetobacter_nosocomialis_WC_487__.RAST.CDS.386 or Acinetobacter_nosocomialis_WC_487__.RAST.CDS.226 | -
Lysophospholipase L1 (2-acylglycerophosphoethanolamine, n-C16:0) | 1-Acyl-sn-glycero-3-phosphoethanolamine (n-C16:0) + H2O -> sn-Glycero-3-phosphoethanolamine + H+ + Hexadecanoate (n-C16:0) | cytosol | 3.1.1.5 | Acinetobacter_nosocomialis_WC_487__.RAST.CDS.386 or Acinetobacter_nosocomialis_WC_487__.RAST.CDS.226 or Acinetobacter_nosocomialis_WC_487__.RAST.CDS.425 or Acinetobacter_nosocomialis_WC_487__.RAST.CDS.1021 | -
Lysophospholipase L1 (2-acylglycerophosphoethanolamine, n-C16:1) | 1-Acyl-sn-glycero-3-phosphoethanolamine (n-C16:1) + H2O -> sn-Glycero-3-phosphoethanolamine + H+ + Hexadecenoate (n-C16:1) | cytosol | 3.1.1.5 | Acinetobacter_nosocomialis_WC_487__.RAST.CDS.1021 or Acinetobacter_nosocomialis_WC_487__.RAST.CDS.425 or Acinetobacter_nosocomialis_WC_487__.RAST.CDS.226 or Acinetobacter_nosocomialis_WC_487__.RAST.CDS.386 | -
Lysophospholipase L1 (2-acylglycerophosphoethanolamine, n-C18:0) | 1-Acyl-sn-glycero-3-phosphoethanolamine (n-C18:0) + H2O -> sn-Glycero-3-phosphoethanolamine + H+ + octadecanoate (n-C18:0) | cytosol | 3.1.1.5 | Acinetobacter_nosocomialis_WC_487__.RAST.CDS.226 or Acinetobacter_nosocomialis_WC_487__.RAST.CDS.386 or Acinetobacter_nosocomialis_WC_487__.RAST.CDS.1021 or Acinetobacter_nosocomialis_WC_487__.RAST.CDS.425 | -
Lysophospholipase L1 (2-acylglycerophosphoethanolamine, n-C18:1) | 1-Acyl-sn-glycero-3-phosphoethanolamine (n-C18:1) + H2O -> sn-Glycero-3-phosphoethanolamine + H+ + octadecenoate (n-C18:1) | cytosol | 3.1.1.5 | Acinetobacter_nosocomialis_WC_487__.RAST.CDS.226 or Acinetobacter_nosocomialis_WC_487__.RAST.CDS.386 or Acinetobacter_nosocomialis_WC_487__.RAST.CDS.1021 or Acinetobacter_nosocomialis_WC_487__.RAST.CDS.425 | -
Lysophospholipase L1 (2-acylglycerophosphoglycerol, n-C12:0) | 1-Acyl-sn-glycero-3-phosphoglycerol (n-C12:0) + H2O -> laurate + Glycerophosphoglycerol + H+ | cytosol | 3.1.1.5 | Acinetobacter_nosocomialis_WC_487__.RAST.CDS.226 or Acinetobacter_nosocomialis_WC_487__.RAST.CDS.386 or Acinetobacter_nosocomialis_WC_487__.RAST.CDS.425 or Acinetobacter_nosocomialis_WC_487__.RAST.CDS.1021 | -
Glycerophosphodiester phosphodiesterase (Glycerophosphoglycerol) | Glycerophosphoglycerol + H2O -> Glycerol 3-phosphate + Glycerol + H+ | cytosol | 3.1.4.46 | Acinetobacter_nosocomialis_WC_487__.RAST.CDS.4034 or Acinetobacter_nosocomialis_WC_487__.RAST.CDS.2114 or Acinetobacter_nosocomialis_WC_487__.RAST.CDS.3098 | -
Lysophospholipase L1 (2-acylglycerophosphoglycerol, n-C14:0) | 1-Acyl-sn-glycero-3-phosphoglycerol (n-C14:0) + H2O -> Glycerophosphoglycerol + H+ + tetradecanoate (n-C14:0) | cytosol | 3.1.1.5 | Acinetobacter_nosocomialis_WC_487__.RAST.CDS.386 or Acinetobacter_nosocomialis_WC_487__.RAST.CDS.226 or Acinetobacter_nosocomialis_WC_487__.RAST.CDS.1021 or Acinetobacter_nosocomialis_WC_487__.RAST.CDS.425 | -
Lysophospholipase L1 (2-acylglycerophosphoglycerol, n-C14:1) | 1-Acyl-sn-glycero-3-phosphoglycerol (n-C14:1) + H2O -> Glycerophosphoglycerol + H+ + tetradecenoate (n-C14:1) | cytosol | 3.1.1.5 | Acinetobacter_nosocomialis_WC_487__.RAST.CDS.1021 or Acinetobacter_nosocomialis_WC_487__.RAST.CDS.425 or Acinetobacter_nosocomialis_WC_487__.RAST.CDS.386 or Acinetobacter_nosocomialis_WC_487__.RAST.CDS.226 | -
Lysophospholipase L1 (2-acylglycerophosphoglycerol, n-C16:0) | 1-Acyl-sn-glycero-3-phosphoglycerol (n-C16:0) + H2O -> Glycerophosphoglycerol + H+ + Hexadecanoate (n-C16:0) | cytosol | 3.1.1.5 | Acinetobacter_nosocomialis_WC_487__.RAST.CDS.1021 or Acinetobacter_nosocomialis_WC_487__.RAST.CDS.425 or Acinetobacter_nosocomialis_WC_487__.RAST.CDS.386 or Acinetobacter_nosocomialis_WC_487__.RAST.CDS.226 | -
Lysophospholipase L1 (2-acylglycerophosphoglycerol, n-C16:1) | 1-Acyl-sn-glycero-3-phosphoglycerol (n-C16:1) + H2O -> Glycerophosphoglycerol + H+ + Hexadecenoate (n-C16:1) | cytosol | 3.1.1.5 | Acinetobacter_nosocomialis_WC_487__.RAST.CDS.1021 or Acinetobacter_nosocomialis_WC_487__.RAST.CDS.425 or Acinetobacter_nosocomialis_WC_487__.RAST.CDS.386 or Acinetobacter_nosocomialis_WC_487__.RAST.CDS.226 | -
Lysophospholipase L1 (2-acylglycerophosphoglycerol, n-C18:0) | 1-Acyl-sn-glycero-3-phosphoglycerol (n-C18:0) + H2O -> Glycerophosphoglycerol + H+ + octadecanoate (n-C18:0) | cytosol | 3.1.1.5 | Acinetobacter_nosocomialis_WC_487__.RAST.CDS.1021 or Acinetobacter_nosocomialis_WC_487__.RAST.CDS.425 or Acinetobacter_nosocomialis_WC_487__.RAST.CDS.226 or Acinetobacter_nosocomialis_WC_487__.RAST.CDS.386 | -
Lysophospholipase L1 (2-acylglycerophosphoglycerol, n-C18:1) | 1-Acyl-sn-glycero-3-phosphoglycerol (n-C18:1) + H2O -> Glycerophosphoglycerol + H+ + octadecenoate (n-C18:1) | cytosol | 3.1.1.5 | Acinetobacter_nosocomialis_WC_487__.RAST.CDS.425 or Acinetobacter_nosocomialis_WC_487__.RAST.CDS.1021 or Acinetobacter_nosocomialis_WC_487__.RAST.CDS.226 or Acinetobacter_nosocomialis_WC_487__.RAST.CDS.386 | -
Lysophospholipase L2 (2-acylglycerophosphotidate, n-C12:0) | 2-dodecanoyl-sn-glycerol 3-phosphate + H2O -> laurate + Glycerol 3-phosphate + 2 H+ | cytosol | 3.1.1.5 | Acinetobacter_nosocomialis_WC_487__.RAST.CDS.386 or Acinetobacter_nosocomialis_WC_487__.RAST.CDS.226 or Acinetobacter_nosocomialis_WC_487__.RAST.CDS.1021 or Acinetobacter_nosocomialis_WC_487__.RAST.CDS.425 | -
Lysophospholipase L2 (2-acylglycerophosphotidate, n-C14:0) | 2-tetradecanoyl-sn-glycerol 3-phosphate + H2O -> Glycerol 3-phosphate + 2 H+ + tetradecanoate (n-C14:0) | cytosol | 3.1.1.5 | Acinetobacter_nosocomialis_WC_487__.RAST.CDS.226 or Acinetobacter_nosocomialis_WC_487__.RAST.CDS.386 or Acinetobacter_nosocomialis_WC_487__.RAST.CDS.1021 or Acinetobacter_nosocomialis_WC_487__.RAST.CDS.425 | -
Lysophospholipase L2 (2-acylglycerophosphotidate, n-C14:1) | 2-tetradec-7-enoyl-sn-glycerol 3-phosphate + H2O -> Glycerol 3-phosphate + 2 H+ + tetradecenoate (n-C14:1) | cytosol | 3.1.1.5 | Acinetobacter_nosocomialis_WC_487__.RAST.CDS.226 or Acinetobacter_nosocomialis_WC_487__.RAST.CDS.386 or Acinetobacter_nosocomialis_WC_487__.RAST.CDS.425 or Acinetobacter_nosocomialis_WC_487__.RAST.CDS.1021 | -
Lysophospholipase L2 (2-acylglycerophosphotidate, n-C16:0) | 2-hexadecanoyl-sn-glycerol 3-phosphate + H2O -> Glycerol 3-phosphate + 2 H+ + Hexadecanoate (n-C16:0) | cytosol | 3.1.1.5 | Acinetobacter_nosocomialis_WC_487__.RAST.CDS.226 or Acinetobacter_nosocomialis_WC_487__.RAST.CDS.386 or Acinetobacter_nosocomialis_WC_487__.RAST.CDS.1021 or Acinetobacter_nosocomialis_WC_487__.RAST.CDS.425 | -
Lysophospholipase L2 (2-acylglycerophosphotidate, n-C16:1) | 2-hexadec-9-enoyl-sn-glycerol 3-phosphate + H2O -> Glycerol 3-phosphate + 2 H+ + Hexadecenoate (n-C16:1) | cytosol | 3.1.1.5 | Acinetobacter_nosocomialis_WC_487__.RAST.CDS.226 or Acinetobacter_nosocomialis_WC_487__.RAST.CDS.386 or Acinetobacter_nosocomialis_WC_487__.RAST.CDS.1021 or Acinetobacter_nosocomialis_WC_487__.RAST.CDS.425 | -
Lysophospholipase L2 (2-acylglycerophosphotidate, n-C18:0) | 2-octadecanoyl-sn-glycerol 3-phosphate + H2O -> Glycerol 3-phosphate + 2 H+ + octadecanoate (n-C18:0) | cytosol | 3.1.1.5 | Acinetobacter_nosocomialis_WC_487__.RAST.CDS.425 or Acinetobacter_nosocomialis_WC_487__.RAST.CDS.1021 or Acinetobacter_nosocomialis_WC_487__.RAST.CDS.226 or Acinetobacter_nosocomialis_WC_487__.RAST.CDS.386 | -
Lysophospholipase L2 (2-acylglycerophosphotidate, n-C18:1) | 2-octadec-11-enoyl-sn-glycerol 3-phosphate + H2O -> Glycerol 3-phosphate + 2 H+ + octadecenoate (n-C18:1) | cytosol | 3.1.1.5 | Acinetobacter_nosocomialis_WC_487__.RAST.CDS.425 or Acinetobacter_nosocomialis_WC_487__.RAST.CDS.1021 or Acinetobacter_nosocomialis_WC_487__.RAST.CDS.226 or Acinetobacter_nosocomialis_WC_487__.RAST.CDS.386 | -
Lysophospholipase L2 (2-acylglycerophosphoethanolamine, n-C12:0) | 2-Acyl-sn-glycero-3-phosphoethanolamine (n-C12:0) + H2O -> laurate + sn-Glycero-3-phosphoethanolamine + H+ | cytosol | 3.1.1.5 | Acinetobacter_nosocomialis_WC_487__.RAST.CDS.425 or Acinetobacter_nosocomialis_WC_487__.RAST.CDS.1021 or Acinetobacter_nosocomialis_WC_487__.RAST.CDS.386 or Acinetobacter_nosocomialis_WC_487__.RAST.CDS.226 | -
Lysophospholipase L2 (2-acylglycerophosphoethanolamine, n-C14:0) | 2-Acyl-sn-glycero-3-phosphoethanolamine (n-C14:0) + H2O -> sn-Glycero-3-phosphoethanolamine + H+ + tetradecanoate (n-C14:0) | cytosol | 3.1.1.5 | Acinetobacter_nosocomialis_WC_487__.RAST.CDS.1021 or Acinetobacter_nosocomialis_WC_487__.RAST.CDS.425 or Acinetobacter_nosocomialis_WC_487__.RAST.CDS.226 or Acinetobacter_nosocomialis_WC_487__.RAST.CDS.386 | -
Lysophospholipase L2 (2-acylglycerophosphoethanolamine, n-C14:1) | 2-Acyl-sn-glycero-3-phosphoethanolamine (n-C14:1) + H2O -> sn-Glycero-3-phosphoethanolamine + H+ + tetradecenoate (n-C14:1) | cytosol | 3.1.1.5 | Acinetobacter_nosocomialis_WC_487__.RAST.CDS.425 or Acinetobacter_nosocomialis_WC_487__.RAST.CDS.1021 or Acinetobacter_nosocomialis_WC_487__.RAST.CDS.226 or Acinetobacter_nosocomialis_WC_487__.RAST.CDS.386 | -
Lysophospholipase L2 (2-acylglycerophosphoethanolamine, n-C16:0) | 2-Acyl-sn-glycero-3-phosphoethanolamine (n-C16:0) + H2O -> sn-Glycero-3-phosphoethanolamine + H+ + Hexadecanoate (n-C16:0) | cytosol | 3.1.1.5 | Acinetobacter_nosocomialis_WC_487__.RAST.CDS.226 or Acinetobacter_nosocomialis_WC_487__.RAST.CDS.386 or Acinetobacter_nosocomialis_WC_487__.RAST.CDS.425 or Acinetobacter_nosocomialis_WC_487__.RAST.CDS.1021 | -
Lysophospholipase L2 (2-acylglycerophosphoethanolamine, n-C16:1) | 2-Acyl-sn-glycero-3-phosphoethanolamine (n-C16:1) + H2O -> sn-Glycero-3-phosphoethanolamine + H+ + Hexadecenoate (n-C16:1) | cytosol | 3.1.1.5 | Acinetobacter_nosocomialis_WC_487__.RAST.CDS.425 or Acinetobacter_nosocomialis_WC_487__.RAST.CDS.1021 or Acinetobacter_nosocomialis_WC_487__.RAST.CDS.226 or Acinetobacter_nosocomialis_WC_487__.RAST.CDS.386 | -
Lysophospholipase L2 (2-acylglycerophosphoethanolamine, n-C18:0) | 2-Acyl-sn-glycero-3-phosphoethanolamine (n-C18:0) + H2O -> sn-Glycero-3-phosphoethanolamine + H+ + octadecanoate (n-C18:0) | cytosol | 3.1.1.5 | Acinetobacter_nosocomialis_WC_487__.RAST.CDS.226 or Acinetobacter_nosocomialis_WC_487__.RAST.CDS.386 or Acinetobacter_nosocomialis_WC_487__.RAST.CDS.425 or Acinetobacter_nosocomialis_WC_487__.RAST.CDS.1021 | -
Lysophospholipase L2 (2-acylglycerophosphoethanolamine, n-C18:1) | 2-Acyl-sn-glycero-3-phosphoethanolamine (n-C18:1) + H2O -> sn-Glycero-3-phosphoethanolamine + H+ + octadecenoate (n-C18:1) | cytosol | 3.1.1.5 | Acinetobacter_nosocomialis_WC_487__.RAST.CDS.226 or Acinetobacter_nosocomialis_WC_487__.RAST.CDS.386 or Acinetobacter_nosocomialis_WC_487__.RAST.CDS.425 or Acinetobacter_nosocomialis_WC_487__.RAST.CDS.1021 | -
Lysophospholipase L2 (2-acylglycerophosphoglycerol, n-C12:0) | 2-Acyl-sn-glycero-3-phosphoglycerol (n-C12:0) + H2O -> laurate + Glycerophosphoglycerol + H+ | cytosol | 3.1.1.5 | Acinetobacter_nosocomialis_WC_487__.RAST.CDS.425 or Acinetobacter_nosocomialis_WC_487__.RAST.CDS.1021 or Acinetobacter_nosocomialis_WC_487__.RAST.CDS.226 or Acinetobacter_nosocomialis_WC_487__.RAST.CDS.386 | -
Lysophospholipase L2 (2-acylglycerophosphoglycerol, n-C14:0) | 2-Acyl-sn-glycero-3-phosphoglycerol (n-C14:0) + H2O -> Glycerophosphoglycerol + H+ + tetradecanoate (n-C14:0) | cytosol | 3.1.1.5 | Acinetobacter_nosocomialis_WC_487__.RAST.CDS.226 or Acinetobacter_nosocomialis_WC_487__.RAST.CDS.386 or Acinetobacter_nosocomialis_WC_487__.RAST.CDS.425 or Acinetobacter_nosocomialis_WC_487__.RAST.CDS.1021 | -
Lysophospholipase L2 (2-acylglycerophosphoglycerol, n-C14:1) | 2-Acyl-sn-glycero-3-phosphoglycerol (n-C14:1) + H2O -> Glycerophosphoglycerol + H+ + tetradecenoate (n-C14:1) | cytosol | 3.1.1.5 | Acinetobacter_nosocomialis_WC_487__.RAST.CDS.425 or Acinetobacter_nosocomialis_WC_487__.RAST.CDS.1021 or Acinetobacter_nosocomialis_WC_487__.RAST.CDS.386 or Acinetobacter_nosocomialis_WC_487__.RAST.CDS.226 | -
Lysophospholipase L2 (2-acylglycerophosphoglycerol, n-C16:0) | 2-Acyl-sn-glycero-3-phosphoglycerol (n-C16:0) + H2O -> Glycerophosphoglycerol + H+ + Hexadecanoate (n-C16:0) | cytosol | 3.1.1.5 | Acinetobacter_nosocomialis_WC_487__.RAST.CDS.226 or Acinetobacter_nosocomialis_WC_487__.RAST.CDS.386 or Acinetobacter_nosocomialis_WC_487__.RAST.CDS.425 or Acinetobacter_nosocomialis_WC_487__.RAST.CDS.1021 | -
Lysophospholipase L2 (2-acylglycerophosphoglycerol, n-C16:1) | 2-Acyl-sn-glycero-3-phosphoglycerol (n-C16:1) + H2O -> Glycerophosphoglycerol + H+ + Hexadecenoate (n-C16:1) | cytosol | 3.1.1.5 | Acinetobacter_nosocomialis_WC_487__.RAST.CDS.1021 or Acinetobacter_nosocomialis_WC_487__.RAST.CDS.425 or Acinetobacter_nosocomialis_WC_487__.RAST.CDS.226 or Acinetobacter_nosocomialis_WC_487__.RAST.CDS.386 | -
Lysophospholipase L2 (2-acylglycerophosphoglycerol, n-C18:0) | 2-Acyl-sn-glycero-3-phosphoglycerol (n-C18:0) + H2O -> Glycerophosphoglycerol + H+ + octadecanoate (n-C18:0) | cytosol | 3.1.1.5 | Acinetobacter_nosocomialis_WC_487__.RAST.CDS.386 or Acinetobacter_nosocomialis_WC_487__.RAST.CDS.226 or Acinetobacter_nosocomialis_WC_487__.RAST.CDS.1021 or Acinetobacter_nosocomialis_WC_487__.RAST.CDS.425 | -
Lysophospholipase L2 (2-acylglycerophosphoglycerol, n-C18:1) | 2-Acyl-sn-glycero-3-phosphoglycerol (n-C18:1) + H2O -> Glycerophosphoglycerol + H+ + octadecenoate (n-C18:1) | cytosol | 3.1.1.5 | Acinetobacter_nosocomialis_WC_487__.RAST.CDS.226 or Acinetobacter_nosocomialis_WC_487__.RAST.CDS.386 or Acinetobacter_nosocomialis_WC_487__.RAST.CDS.1021 or Acinetobacter_nosocomialis_WC_487__.RAST.CDS.425 | -